Pathway: Propanoate metabolism - Fretibacter rubidus
KEGG pathway frb00640
Organism: Fretibacter rubidus (Prokaryotes > Bacteria > Alphaproteobacteria > Fretibacter)
The steps and any description are KEGG's general ones. This genome's genes are matched to them by orthology.
Only part of this genome's gene assignments is listed here.
Class: Metabolism > Carbohydrate metabolism

## Propanoyl-CoA metabolism, propanoyl-CoA => succinyl-CoA (module M00741, partly present)
Step 1: Propanoyl-CoA => (S)-Methylmalonyl-CoA. ATP + Propanoyl-CoA + HCO3- <=> ADP + Orthophosphate + (S)-Methylmalonyl-CoA (R01859, EC 6.4.1.3). Catalysed by propionyl-CoA carboxylase beta subunit: AB6B37_06325.
Step 2: (S)-Methylmalonyl-CoA <=> (R)-Methylmalonyl-CoA. (R)-Methylmalonyl-CoA <=> (S)-Methylmalonyl-CoA (R02765, EC 5.1.99.1). Catalysed by methylmalonyl-CoA/ethylmalonyl-CoA epimerase: mce (AB6B37_05945).
Step 3: (R)-Methylmalonyl-CoA <=> Succinyl-CoA (R00833, EC 5.4.99.2). Catalysed by methylmalonyl-CoA mutase: AB6B37_06405.

## Further reactions
- Propenoyl-CoA <=> 3-Hydroxypropionyl-CoA. 3-Hydroxypropionyl-CoA <=> Propenoyl-CoA + H2O (R03045, EC 4.2.1.17). Catalysed by enoyl-CoA hydratase: AB6B37_15880; 3-hydroxyacyl-CoA dehydrogenase / enoyl-CoA hydratase / 3-hydroxybutyryl-CoA epimerase: AB6B37_14525.
- (Z)-But-2-ene-1,2,3-tricarboxylate <=> (2S,3R)-3-Hydroxybutane-1,2,3-tricarboxylate. (2S,3R)-3-Hydroxybutane-1,2,3-tricarboxylate <=> (Z)-But-2-ene-1,2,3-tricarboxylate + H2O (R04425, EC 4.2.1.99). Catalysed by aconitate hydratase A / 2-methylisocitrate dehydratase: acnA (AB6B37_15445).
- Propanoyl-CoA <=> Propionyladenylate. Propionyladenylate + CoA <=> AMP + Propanoyl-CoA (R00926, EC 6.2.1.1). Catalysed by acetyl-CoA synthetase: acs (AB6B37_11125).
- Propionyladenylate <=> Propanoate. ATP + Propanoate <=> Diphosphate + Propionyladenylate (R01354, EC 6.2.1.1). Catalysed by acetyl-CoA synthetase: acs.
- Thiamin diphosphate + 2-Oxobutanoate => 2-(alpha-Hydroxypropyl)thiamine diphosphate. 2-Oxobutanoate + Thiamin diphosphate <=> 2-(alpha-Hydroxypropyl)thiamine diphosphate + CO2 (R10996, EC 1.2.4.4). Catalysed by 2-oxoisovalerate dehydrogenase E1 component: AB6B37_05055.
- 2-(alpha-Hydroxypropyl)thiamine diphosphate + Enzyme N6-(lipoyl)lysine <=> Enzyme N6-(S-propyldihydrolipoyl)lysine + Thiamin diphosphate (R10997, EC 1.2.4.4). Catalysed by 2-oxoisovalerate dehydrogenase E1 component: AB6B37_05055.
- Enzyme N6-(dihydrolipoyl)lysine => Enzyme N6-(lipoyl)lysine. Enzyme N6-(dihydrolipoyl)lysine + NAD+ <=> Enzyme N6-(lipoyl)lysine + NADH + H+ (R07618, EC 1.8.1.4). Catalysed by dihydrolipoyl dehydrogenase: lpdA (AB6B37_00200), lpdA (AB6B37_04825).
- Acetyl-CoA => Malonyl-CoA. ATP + Acetyl-CoA + HCO3- <=> ADP + Orthophosphate + Malonyl-CoA (R00742, EC 6.4.1.2). Catalysed by acetyl-CoA carboxylase, biotin carboxylase subunit: accC (AB6B37_07705); acetyl-CoA carboxylase carboxyl transferase subunit beta: accD (AB6B37_12635); acetyl-CoA carboxylase biotin carboxyl carrier protein: accB (AB6B37_07700).
- Succinate <=> Succinyl-CoA. ATP + Succinate + CoA <=> ADP + Orthophosphate + Succinyl-CoA (R00405, EC 6.2.1.5). Catalysed by succinyl-CoA synthetase alpha subunit: sucD (AB6B37_00160); succinyl-CoA synthetase beta subunit: sucC (AB6B37_00155).
